Pathway: Sulfur metabolism - Glutamicibacter mishrai
KEGG pathway gmi00920
Organism: Glutamicibacter mishrai (Prokaryotes > Bacteria > Actinomycetota > Glutamicibacter)
Derived from the reference map by orthology, which does not show that the pathway is active here.
Only part of this genome's gene assignments is listed here.
Class: Metabolism > Energy metabolism

Cysteine biosynthesis, serine => cysteine (module M00021, complete in this genome):
1. L-Serine => O-Acetyl-L-serine. L-Serine + Acetyl-CoA <=> O-Acetyl-L-serine + CoA (R00586, EC 2.3.1.30). Catalysed by serine O-acetyltransferase: cysE (NMP99_08110).
2. O-Acetyl-L-serine + Hydrogen sulfide => L-Cysteine. O-Acetyl-L-serine + Hydrogen sulfide <=> L-Cysteine + Acetate (R00897, EC 2.5.1.47). Catalysed by cysteine synthase: cysK (NMP99_08115), NMP99_09195.

Assimilatory sulfate reduction, sulfate => H2S (module M00176, partly present):
1. Sulfate <=> Adenylyl sulfate. ATP + Sulfate <=> Diphosphate + Adenylyl sulfate (R00529, EC 2.7.7.4). Catalysed by sulfate adenylyltransferase subunit 1: NMP99_09485; sulfate adenylyltransferase subunit 2: NMP99_09490.
2. Adenylyl sulfate => 3'-Phosphoadenylyl sulfate. Reaction R00509.
3. 3'-Phosphoadenylyl sulfate => Sulfite. Thioredoxin + 3'-Phosphoadenylyl sulfate <=> Thioredoxin disulfide + Sulfite + Adenosine 3',5'-bisphosphate (R02021, EC 1.8.4.8). Catalysed by phosphoadenosine phosphosulfate reductase: NMP99_09495.
4. Sulfite <=> Hydrogen sulfide. Hydrogen sulfide + 6 Oxidized ferredoxin + 3 H2O <=> Sulfite + 6 Reduced ferredoxin + 6 H+ (R00859, EC 1.8.7.1). Catalysed by sulfite reductase (ferredoxin): NMP99_09500.

Further reactions:
  O-Succinyl-L-homoserine + Hydrogen sulfide => Succinate + L-Homocysteine. O-Succinyl-L-homoserine + Hydrogen sulfide <=> L-Homocysteine + Succinate (R01288, EC 2.5.1.48). Catalysed by cystathionine gamma-synthase: NMP99_03230, NMP99_04140, NMP99_12395.
  Thiosulfate => Sulfite. Thiosulfate + Cyanide ion <=> Sulfite + Thiocyanate (R01931, EC 2.8.1.1). Catalysed by thiosulfate/3-mercaptopyruvate sulfurtransferase: NMP99_06570, NMP99_07660, NMP99_10190.
  L-Homoserine => O-Succinyl-L-homoserine. Succinyl-CoA + L-Homoserine <=> CoA + O-Succinyl-L-homoserine (R01777, EC 2.3.1.46). Catalysed by homoserine O-acetyltransferase/O-succinyltransferase: NMP99_05050.
  Alkanesulfonate => Sulfite. Alkanesulfonate + Reduced FMN + Oxygen <=> Aldehyde + FMN + Sulfite + H2O (R07210, EC 1.14.14.5). Catalysed by FMN reductase: NMP99_03820.
  Methanesulfonic acid => Sulfite. Methanesulfonic acid + Reduced FMN + Oxygen <=> FMN + Sulfite + H2O + Formaldehyde (R10206, EC 1.14.14.34, 1.14.14.5). Catalysed by FMN reductase: NMP99_03820.

Other genes on the map:
  NMP99_09470: ABC transporter permease [K15554]
  NMP99_09475: ABC transporter ATP-binding protein [K15555; EC 7.6.2.14]

Modules complete in this genome:
  Cysteine biosynthesis, serine => cysteine (M00021)
